Organism: Anoxybacteroides amylolyticum. Proteins placed by automatic annotation (unreviewed entries).

Sub-pathway: phosphatidylethanolamine from CDP-diacylglycerol
Step 2 of 2: phosphatidylserine decarboxylase (EC 4.1.1.65). Genes: psd (GFC30_2724, A0A160F7K6)
  a 1,2-diacyl-sn-glycero-3-phospho-L-serine + H(+) = a 1,2-diacyl-sn-glycero-3-phosphoethanolamine + CO2 [RHEA:20828]

Pathway: phosphatidylethanolamine biosynthesis (phospholipid metabolism) in Anoxybacteroides amylolyticum.
